EMBL GEMs Arsenicicoccus bolidensis DSM 15745: Transport, Outer Membrane Porin
Organism: Arsenicicoccus bolidensis DSM 15745
61 reactions and 1 gene.
The model file names no subsystems; reactions are grouped by the subsystem or pathway that their identifiers have in BiGG, VMH, KEGG or MetaCyc, so a group may be only a fragment of its pathway.

1. 23cAMP transport via diffusion (extracellular to periplasm)
   2',3'-Cyclic AMP [extracellular space] <=> 2',3'-Cyclic AMP [periplasm]

2. 23cCMP transport via diffusion (extracellular to periplasm)
   2',3'-Cyclic CMP [extracellular space] <=> 2',3'-Cyclic CMP [periplasm]

3. 23cGMP transport via diffusion (extracellular to periplasm)
   2',3'-Cyclic GMP [extracellular space] <=> 2',3'-Cyclic GMP [periplasm]

4. 23cUMP transport via diffusion (extracellular to periplasm)
   2',3'-Cyclic UMP [extracellular space] <=> 2',3'-Cyclic UMP [periplasm]

5. 3 hydroxyphenylacetic acid transport via diffusion extracellular to periplasm
   3 Hydroxyphenylacetic acid [extracellular space] <=> 3 Hydroxyphenylacetic acid [periplasm]
   Genes: WP_084412891.1

6. LalaDgluMdapDala (pentapeptide) transport via diffusion (extracellular to periplasm)
   L-alanine-D-glutamate-meso-2,6-diaminoheptanedioate-D-alanine [extracellular space] <=> L-alanine-D-glutamate-meso-2,6-diaminoheptanedioate-D-alanine [periplasm]

7. N-Acetyl-D-glucosamine transport via diffusion (extracellular to periplasm)
   N-Acetyl-D-glucosamine [extracellular space] <=> N-Acetyl-D-glucosamine [periplasm]

8. Adenine transport via diffusion (extracellular to periplasm)
   Adenine [extracellular space] <=> Adenine [periplasm]

9. Alpha-ketoglutarate transport via diffusion (extracellular to periplasm)
   2-Oxoglutarate [extracellular space] <=> 2-Oxoglutarate [periplasm]

10. D-alanyl-D-alanine (DalaDala) transport via diffusion (extracellular to periplasm)
   D-Alanyl-D-alanine [extracellular space] <=> D-Alanyl-D-alanine [periplasm]

11. L-alanine transport via diffusion (extracellular to periplasm)
   L-Alanine [extracellular space] <=> L-Alanine [periplasm]

12. AMP transport via diffusion (extracellular to periplasm)
   AMP [extracellular space] <=> AMP [periplasm]

13. GlcNAc-anhMurNAc transport via diffusion (extracellular to periplasm)
   N-Acetyl-D-glucosamine(anhydrous)N-Acetylmuramic acid [extracellular space] <=> N-Acetyl-D-glucosamine(anhydrous)N-Acetylmuramic acid [periplasm]

14. L-asparagine transport via diffusion (extracellular to periplasm)
   L-Asparagine [extracellular space] <=> L-Asparagine [periplasm]

15. Arsenite transport via diffusion (extracellular to periplasm)
   Arsenite [extracellular space] <=> Arsenite [periplasm]

16. Cadmium (Cd+2) transport via diffusion (extracellular to periplasm)
   Cadmium [extracellular space] <=> Cadmium [periplasm]

17. Cellobiose transport transport via diffusion extracellular to periplasm
   Cellobiose [extracellular space] <=> Cellobiose [periplasm]
   Genes: WP_084412891.1

18. Cellobiose transport via permease
   Cellobiose [periplasm] => Cellobiose [cytosol]

19. CMP transport via diffusion (extracellular to periplasm)
   CMP [extracellular space] <=> CMP [periplasm]

20. L-carnitine transport via diffusion (extracellular to periplasm)
   L-Carnitine [extracellular space] <=> L-Carnitine [periplasm]

21. Cytidine transport via diffusion (extracellular to periplasm)
   Cytidine [extracellular space] <=> Cytidine [periplasm]

22. DAMP transport via diffusion (extracellular to periplasm)
   DAMP [extracellular space] <=> DAMP [periplasm]

23. D-arabinose transport via diffusion (extracellular to periplasm)
   D Arabinose [extracellular space] <=> D Arabinose [periplasm]
   Genes: WP_084412891.1

24. Decanoate transport via diffusion (extracellular to periplasm)
   Decanoate (n-C10:0) [extracellular space] <=> Decanoate (n-C10:0) [periplasm]

25. DCMP transport via diffusion (extracellular to periplasm)
   DCMP [extracellular space] <=> DCMP [periplasm]

26. DGMP transport via diffusion (extracellular to periplasm)
   DGMP [extracellular space] <=> DGMP [periplasm]

27. Deoxyguanosine transport via diffusion (extracellular to periplasm)
   Deoxyguanosine [extracellular space] <=> Deoxyguanosine [periplasm]

28. D-lactate transport via diffusion (extracellular to periplasm)
   D-Lactate [extracellular space] <=> D-Lactate [periplasm]

29. DTMP transport via diffusion (extracellular to periplasm)
   DTMP [extracellular space] <=> DTMP [periplasm]

30. D-galactose transport via diffusion (extracellular to periplasm)
   D-Galactose [extracellular space] <=> D-Galactose [periplasm]

31. Glucose transport via diffusion (extracellular to periplasm)
   D-Glucose [extracellular space] <=> D-Glucose [periplasm]

32. D-glucuronat transport via diffusion (extracellular to periplasm)
   D-Glucuronate [extracellular space] <=> D-Glucuronate [periplasm]

33. L-glutamine transport via diffusion (extracellular to periplasm)
   L-Glutamine [extracellular space] <=> L-Glutamine [periplasm]

34. Glycine betaine transport via diffusion (extracellular to periplasm)
   Glycine betaine [extracellular space] <=> Glycine betaine [periplasm]

35. Glycine transport via diffusion (extracellular to periplasm)
   Glycine [extracellular space] <=> Glycine [periplasm]

36. GMP transport via diffusion (extracellular to periplasm)
   GMP [extracellular space] <=> GMP [periplasm]

37. Guanosine transport via diffusion (extracellular to periplasm)
   Guanosine [extracellular space] <=> Guanosine [periplasm]

38. H2O transport via diffusion (extracellular to periplasm)
   H2O [extracellular space] <=> H2O [periplasm]
   Genes: none (spontaneous)

39. Mercury (Hg+2) transport via diffusion (extracellular to periplasm)
   Hg2+ [extracellular space] <=> Hg2+ [periplasm]

40. Citrate transport via diffusion extracellular to periplasm
   Isocitrate [extracellular space] <=> Isocitrate [periplasm]

41. L-idonate transport via diffusion (extracellular to periplasm)
   L-Idonate [extracellular space] <=> L-Idonate [periplasm]

42. IMP transport via diffusion (extracellular to periplasm)
   IMP [extracellular space] <=> IMP [periplasm]

43. Inositol transport via diffusion (extracellular to periplasm)
   Myo-Inositol [extracellular space] <=> Myo-Inositol [periplasm]

44. L-lactate transport via diffusion (extracellular to periplasm)
   L-Lactate [extracellular space] <=> L-Lactate [periplasm]

45. Nitrious oxide transport via diffusion (extracellular to periplasm)
   Nitrous oxide [extracellular space] <=> Nitrous oxide [periplasm]

46. Ammonia transport via diffusion (extracellular to periplasm)
   Ammonium [extracellular space] <=> Ammonium [periplasm]
   Genes: none (spontaneous)

47. Nitrate transport via diffusion (extracellular to periplasm)
   Nitrate [extracellular space] <=> Nitrate [periplasm]

48. Nitric oxide transport via diffusion (extracellular to periplasm)
   Nitric oxide [extracellular space] <=> Nitric oxide [periplasm]

49. Octanoate transport via diffusion (extracellular to periplasm)
   Octanoate (n-C8:0) [extracellular space] <=> Octanoate (n-C8:0) [periplasm]

50. Propionate transport via diffusion
   Propionate (n-C3:0) [extracellular space] <=> Propionate (n-C3:0) [periplasm]

51. Putrescine transport via diffusion (extracellular to periplasm)
   Putrescine [extracellular space] <=> Putrescine [periplasm]

52. Ribose transport via diffusion (extracellular to periplasm)
   D-Ribose [extracellular space] <=> D-Ribose [periplasm]

53. Shikimate transport via diffusion (extracellular to periplasm)
   Shikimate [extracellular space] <=> Shikimate [periplasm]

54. D-tartrate transport via diffusion (extracellular to periplasm)
   D-tartrate [extracellular space] <=> D-tartrate [periplasm]

55. Thymidine transport via diffusion (extracellular to periplasm)
   Thymidine [extracellular space] <=> Thymidine [periplasm]

56. L-threonine transport via diffusion (extracellular to periplasm)
   L-Threonine [extracellular space] <=> L-Threonine [periplasm]

57. UMP transport via diffusion (extracellular to periplasm)
   UMP [extracellular space] <=> UMP [periplasm]

58. Uracil transport via diffusion (extracellular to periplasm)
   Uracil [extracellular space] <=> Uracil [periplasm]

59. XMP transport via diffusion (extracellular to periplasm)
   Xanthosine 5'-phosphate [extracellular space] <=> Xanthosine 5'-phosphate [periplasm]

60. Xanthosine transport via diffusion (extracellular to periplasm)
   Xanthosine [extracellular space] <=> Xanthosine [periplasm]

61. D-xylose transport via diffusion (extracellular to periplasm)
   D-Xylose [extracellular space] <=> D-Xylose [periplasm]